Organism: Chenopodium quinoa
Source: MapMan bin assignment (MapMan store resource 546)

Genes assigned to this bin (19):
aur62034475-ra, aur62030680-ra, aur62042218-ra, aur62018137-ra, aur62021243-ra, aur62042717-ra, aur62032344-ra, aur62030682-ra, aur62030205-ra, aur62024867-ra, aur62016037-ra, aur62039778-ra, aur62041838-ra, aur62033444-ra, aur62030681-ra, aur62037748-ra, aur62011066-ra, aur62024868-ra, aur62030683-ra

MapMan bin: Solute transport > channels > VIC superfamily > voltage-gated potassium cation channel (AKT/SKOR/GORK)
Identifier: 24.3.2.2
Parent bin: Solute transport > channels > VIC superfamily
